Organism: Algoriphagus faecimaris. Proteins placed by automatic annotation (unreviewed entries).

Member: mannonate dehydratase (EC 4.2.1.8). Genes: uxuA (SAMN04488104_10319, A0A1G6UXD8)
  D-mannonate = 2-dehydro-3-deoxy-D-gluconate + H2O [RHEA:20097]
Member: glucuronate isomerase (EC 5.3.1.12). Genes: uxaC (SAMN04488104_10317, A0A1G6UX36)
  aldehydo-D-galacturonate = keto-D-tagaturonate [RHEA:27702]
  D-glucuronate = D-fructuronate [RHEA:13049]

Pathway: pentose and glucuronate interconversion (carbohydrate metabolism) in Algoriphagus faecimaris.
